Pathway: DNA replication - Andreesenella acetica
KEGG pathway cace03030
Organism: Andreesenella acetica (Prokaryotes > Bacteria > Clostridia > Andreesenella)
Derived from the reference map by orthology, which does not show that the pathway is active here.
Class: Genetic Information Processing > Replication and repair

[Genes]
  dnaE1 (CACET_c32350): DNA polymerase III subunit alpha [K02337; EC 2.7.7.7]
  dnaE2 (CACET_c32370): DNA polymerase III subunit alpha [K02337; EC 2.7.7.7]
  polC (CACET_c19900): DNA polymerase III PolC-type [K03763; EC 2.7.7.7]
  dnaX (CACET_c39300): DNA polymerase III subunit gamma/tau [K02343; EC 2.7.7.7]
  holB (CACET_c00730): DNA polymerase III subunit delta' [K02341; EC 2.7.7.7]
  holA (CACET_c23670): DNA polymerase III subunit delta [K02340; EC 2.7.7.7]
  dnaN (CACET_c00020): DNA polymerase III subunit beta DnaN [K02338; EC 2.7.7.7]
  dnaB (CACET_c39200): replicative DNA helicase DnaB [K02314; EC 5.6.2.3]
  dnaG (CACET_c22770): DNA primase DnaG [K02316; EC 2.7.7.101]
  ssb3 (CACET_c00300): single-stranded DNA-binding protein 3 [K03111]
  rnhB (CACET_c20480): ribonuclease HII [K03470; EC 3.1.26.4]
  CACET_c14590: DNA polymerase I [K02335; EC 2.7.7.7]
  ligA (CACET_c04520): NAD dependent DNA ligase LigA [K01972; EC 6.5.1.2]
